Riboflavin metabolism - Heyndrickxia oleronia
KEGG pathway bou00740
Organism: Heyndrickxia oleronia (Prokaryotes > Bacteria > Bacilli > Heyndrickxia)
The steps and any description are KEGG's general ones. This genome's genes are matched to them by orthology.
Class: Metabolism > Metabolism of cofactors and vitamins

## Riboflavin biosynthesis, plants and bacteria, GTP => riboflavin/FMN/FAD (module M00125, complete in this genome)
1) GTP => 2,5-Diamino-6-(5-phospho-D-ribosylamino)pyrimidin-4(3H)-one. GTP + 4 H2O <=> Formate + 2,5-Diamino-6-(5-phospho-D-ribosylamino)pyrimidin-4(3H)-one + 2 Orthophosphate (R00425, EC 3.5.4.25). Catalysed by GTP cyclohydrolase II: I5818_19015; 3,4-dihydroxy 2-butanone 4-phosphate synthase / GTP cyclohydrolase II: ribB (I5818_18920).
2) 2,5-Diamino-6-(5-phospho-D-ribosylamino)pyrimidin-4(3H)-one => 5-Amino-6-(5'-phosphoribosylamino)uracil. 2,5-Diamino-6-(5-phospho-D-ribosylamino)pyrimidin-4(3H)-one + H2O <=> 5-Amino-6-(5'-phosphoribosylamino)uracil + Ammonia (R03459, EC 3.5.4.26). Catalysed by diaminohydroxyphosphoribosylaminopyrimidine deaminase / 5-amino-6-(5-phosphoribosylamino)uracil reductase: ribD (I5818_18930).
3) 5-Amino-6-(5'-phosphoribosylamino)uracil => 5-Amino-6-(5'-phospho-D-ribitylamino)uracil. 5-Amino-6-(5'-phospho-D-ribitylamino)uracil + NADP+ <=> 5-Amino-6-(5'-phosphoribosylamino)uracil + NADPH + H+ (R03458, EC 1.1.1.193). Catalysed by diaminohydroxyphosphoribosylaminopyrimidine deaminase / 5-amino-6-(5-phosphoribosylamino)uracil reductase: ribD.
4) 5-Amino-6-(5'-phospho-D-ribitylamino)uracil => 5-Amino-6-(1-D-ribitylamino)uracil. 5-Amino-6-(5'-phospho-D-ribitylamino)uracil + H2O <=> 5-Amino-6-(1-D-ribitylamino)uracil + Orthophosphate (R07280, EC 3.1.3.104). Catalysed by 5-amino-6-(5-phospho-D-ribitylamino)uracil phosphatase: I5818_03815, I5818_05010, I5818_05110, I5818_17455.
5) New starting compound: D-Ribulose 5-phosphate => L-3,4-Dihydroxybutan-2-one 4-phosphate. D-Ribulose 5-phosphate <=> L-3,4-Dihydroxybutan-2-one 4-phosphate + Formate (R07281, EC 4.1.99.12). Catalysed by 3,4-dihydroxy 2-butanone 4-phosphate synthase: ribB.
6) 5-Amino-6-(1-D-ribitylamino)uracil + L-3,4-Dihydroxybutan-2-one 4-phosphate => 6,7-Dimethyl-8-(D-ribityl)lumazine. 5-Amino-6-(1-D-ribitylamino)uracil + L-3,4-Dihydroxybutan-2-one 4-phosphate <=> 6,7-Dimethyl-8-(D-ribityl)lumazine + 2 H2O + Orthophosphate (R04457, EC 2.5.1.78). Catalysed by 6,7-dimethyl-8-ribityllumazine synthase: I5818_18915.
7) 6,7-Dimethyl-8-(D-ribityl)lumazine => Riboflavin. 2 6,7-Dimethyl-8-(D-ribityl)lumazine <=> Riboflavin + 5-Amino-6-(1-D-ribitylamino)uracil (R00066, EC 2.5.1.9). Catalysed by riboflavin synthase: ribE (I5818_18925).
8) Riboflavin => FMN. ATP + Riboflavin <=> ADP + FMN (R00549, EC 2.7.1.26). Catalysed by riboflavin kinase / FMN adenylyltransferase: ribF (I5818_15580).
9) FMN => FAD. ATP + FMN <=> Diphosphate + FAD (R00161, EC 2.7.7.2). Catalysed by riboflavin kinase / FMN adenylyltransferase: ribF.

## Riboflavin biosynthesis, fungi, GTP => riboflavin/FMN/FAD (module M00911, partly present)
1) GTP => 2,5-Diamino-6-(5-phospho-D-ribosylamino)pyrimidin-4(3H)-one. Reaction R00425 (I5818_19015, ribB), as in step 1 of module M00125.
2) 2,5-Diamino-6-(5-phospho-D-ribosylamino)pyrimidin-4(3H)-one => 2,5-Diamino-6-(5-phospho-D-ribitylamino)pyrimidin-4(3H)-one. 2,5-Diamino-6-(5-phospho-D-ribosylamino)pyrimidin-4(3H)-one + NADH + H+ <=> 2,5-Diamino-6-(5-phospho-D-ribitylamino)pyrimidin-4(3H)-one + NAD+ (R09375, EC 1.1.1.302). Catalysed by 2,5-diamino-6-(ribosylamino)-4(3H)-pyrimidinone 5'-phosphate reductase: I5818_13900. Alternatively: 2,5-Diamino-6-(5-phospho-D-ribosylamino)pyrimidin-4(3H)-one + NADPH + H+ <=> 2,5-Diamino-6-(5-phospho-D-ribitylamino)pyrimidin-4(3H)-one + NADP+ (R09376, EC 1.1.1.302). Catalysed by 2,5-diamino-6-(ribosylamino)-4(3H)-pyrimidinone 5'-phosphate reductase: I5818_13900.
3) 2,5-Diamino-6-(5-phospho-D-ribitylamino)pyrimidin-4(3H)-one => 5-Amino-6-(5'-phospho-D-ribitylamino)uracil. Reaction R09377. No gene is listed for this step.
4) 5-Amino-6-(5'-phospho-D-ribitylamino)uracil => 5-Amino-6-(1-D-ribitylamino)uracil. Reaction R07280 (I5818_03815, I5818_05010, I5818_05110, I5818_17455), as in step 4 of module M00125.
5) New starting compound: D-Ribulose 5-phosphate => L-3,4-Dihydroxybutan-2-one 4-phosphate. Reaction R07281 (ribB), as in step 5 of module M00125.
6) 5-Amino-6-(1-D-ribitylamino)uracil + L-3,4-Dihydroxybutan-2-one 4-phosphate => 6,7-Dimethyl-8-(D-ribityl)lumazine. Reaction R04457 (I5818_18915), as in step 6 of module M00125.
7) 6,7-Dimethyl-8-(D-ribityl)lumazine => Riboflavin. Reaction R00066 (ribE), as in step 7 of module M00125.
8) Riboflavin => FMN. Reaction R00549 (ribF), as in step 8 of module M00125.
9) FMN => FAD. Reaction R00161 (ribF), as in step 9 of module M00125.

## Further reactions
FMN => Reduced FMN. Reduced FMN + NADP+ <=> FMN + NADPH + H+ (R05706, EC 1.5.1.38). Catalysed by FMN reductase: ssuE (I5818_14615).
FAD => FADH2. FAD + NADPH + H+ <=> FADH2 + NADP+ (R09520, EC 1.5.1.45). Catalysed by FAD reductase [NAD(P)H]: I5818_06410.
FAD => FADH2. FADH2 + NAD+ <=> FAD + NADH + H+ (R09748, EC 1.5.1.45). Catalysed by FAD reductase [NAD(P)H]: I5818_06410.
Dimethylallyl diphosphate => Dimethylallyl phosphate. Dimethylallyl diphosphate + H2O <=> Dimethylallyl phosphate + Orthophosphate (R12896, EC 3.6.1.-). Catalysed by ADP-ribose diphosphatase: I5818_10005.
Prenol => Dimethylallyl phosphate. Prenol + ATP <=> Dimethylallyl phosphate + ADP (R12897, EC 2.7.1.-). Catalysed by hydroxyethylthiazole kinase: thiM (I5818_13530).

## Modules complete in this genome
Riboflavin biosynthesis, plants and bacteria, GTP => riboflavin/FMN/FAD (M00125)
